EMBL GEMs Legionella moravica DSM 19234: Reactions with no subsystem
Organism: Legionella moravica DSM 19234
19 reactions and 10 genes.

1. L-alanine dehydrogenase, EC 1.4.1.1
   H+ + Nicotinamide adenine dinucleotide - reduced + Ammonium + Pyruvate => L-Alanine + H2O + Nicotinamide adenine dinucleotide  (cytosol)
   Genes: WP_028384207.1

2. Biomass reaction
   0.000215957 10-Formyltetrahydrofolate + 0.497466 L-Alanine + 0.000215957 S-Adenosyl-L-methionine + 0.286451 L-Arginine + 0.233442 L-Asparagine + 0.233442 L-Aspartate + 52.4155 ATP + 0.00504062 Calcium + 0.00504062 Chloride + 0.000557809 Coenzyme A + 9.68419e-05 Co2+ + 0.129292 CTP + 0.000686609 Cu2+ + 0.0886878 L-Cysteine + 0.0253397 DATP + 0.0261638 DCTP + 0.0261638 DGTP + 0.0253397 DTTP + 0.000215957 Flavin adenine dinucleotide oxidized + 0.00650293 Fe2+ + 0.00756142 Fe3+ + 0.254849 L-Glutamine + 0.254849 L-Glutamate + 0.59329 Glycine + 0.208303 GTP + 47.0666 H2O + 0.0917461 L-Histidine + 0.281354 L-Isoleucine + 0.189029 Potassium + 0.436303 L-Leucine + 0.332324 L-Lysine + 0.148832 L-Methionine + 0.00840103 Magnesium + 0.000215957 5,10-Methylenetetrahydrofolate + 0.000669178 Mn2+ + 9.68419e-05 Menaquinol 8 + 0.00177318 Nicotinamide adenine dinucleotide + 0.000432883 Nicotinamide adenine dinucleotide phosphate + 0.179414 L-Phenylalanine + 0.214074 L-Proline + 0.000215957 Pyridoxal 5'-phosphate + 0.000215957 Riboflavin + 0.208977 L-Serine + 0.004201 Sulfate + 0.000215957 5,6,7,8-Tetrahydrofolate + 0.000215957 Thiamine diphosphate + 0.245675 L-Threonine + 0.0550478 L-Tryptophan + 0.133541 L-Tyrosine + 0.0968419 Undecaprenyl-diphospho-N-acetylmuramoyl-(N-acetylglucosamine)-L-ala-D-glu-meso-2,6-diaminopimeloyl-D-ala-D-ala + 0.139553 UTP + 0.409798 L-Valine + 0.000330231 Zinc => 52.2462 ADP + 52.2462 H+ + 52.242 Phosphate + 0.749462 Diphosphate  (cytosol)

3. Alcohol dehydrogenase (propanol), EC 1.1.1.202
   Nicotinamide adenine dinucleotide + 1-Propanol <=> H+ + Nicotinamide adenine dinucleotide - reduced + Propanal  (cytosol)
   Genes: WP_028383944.1

4. Arsenate reductase (thioredoxin), EC 1.20.4.4
   Arsenate + Reduced thioredoxin => Arsenite + H2O + Oxidized thioredoxin  (cytosol)
   Genes: WP_028383510.1

5. 3 hydroxyacyl CoA dehydratase  3 hydroxydodecanoyl CoA
   (S)-3-Hydroxydodecanoyl-CoA <=> H2O + Trans Dodec 2 enoyl CoA  (cytosol)

6. NAD(P)H-flavin oxidoreductase, EC 1.5.1.39
   Reduced FMN + Nicotinamide adenine dinucleotide phosphate => FMN + H+ + Nicotinamide adenine dinucleotide phosphate - reduced  (cytosol)
   Genes: WP_028384986.1

7. Glutaredoxin reductase, EC 1.8.4.2
   Glutaredoxin (oxidized) + 2 Reduced glutathione => Glutaredoxin (reduced) + Oxidized glutathione  (cytosol)
   Genes: WP_028382887.1 or WP_028384828.1

8. SCYSSL
   2 Reduced glutathione + S-Sulfo-L-cysteine <=> L-Cysteine + Oxidized glutathione + H+ + Sulfite  (cytosol)

9. 3 hydroxyacyl CoA dehydrogenase  acetoacetyl CoA
   Acetoacetyl-CoA + H+ + Nicotinamide adenine dinucleotide - reduced <=> Nicotinamide adenine dinucleotide + S 3 Hydroxybutyryl CoA  (cytosol)
   Genes: WP_028384465.1

10. 3 hydroxyacyl CoA dehydratase  3 hydroxybutanoyl CoA
   S 3 Hydroxybutyryl CoA <=> Crotonoyl-CoA + H2O  (cytosol)

11. 3-ketoacyl-CoA thiolase, EC 2.3.1.9
   3-Oxohexanoyl-CoA + Coenzyme A => Acetyl-CoA + Butanoyl-CoA  (cytosol)
   Genes: WP_028383072.1 or WP_028384066.1

12. Hydroxymethylglutaryl CoA synthase (ir), EC 2.3.3.10
   Acetoacetyl-CoA + Acetyl-CoA + H2O => Coenzyme A + H+ + Hydroxymethylglutaryl CoA  (cytosol)

13. Hydroxymethylglutaryl CoA reductase (ir), EC 1.1.1.34
   2 H+ + 2 Nicotinamide adenine dinucleotide phosphate - reduced + Hydroxymethylglutaryl CoA => Coenzyme A + 2 Nicotinamide adenine dinucleotide phosphate + R Mevalonate  (cytosol)
   Genes: WP_028385247.1

14. 3-ketoacyl-CoA thiolase, EC 2.3.1.9
   3-Oxooctanoyl-CoA + Coenzyme A => Acetyl-CoA + Hexanoyl-CoA (n-C6:0CoA)  (cytosol)
   Genes: WP_028384066.1

15. 3-ketoacyl-CoA thiolase, EC 2.3.1.9
   3-Oxodecanoyl-CoA + Coenzyme A => Acetyl-CoA + Octanoyl-CoA (n-C8:0CoA)  (cytosol)
   Genes: WP_028384066.1

16. 3-ketoacyl-CoA thiolase, EC 2.3.1.9
   3-Oxododecanoyl-CoA + Coenzyme A => Acetyl-CoA + Decanoyl-CoA (n-C10:0CoA)  (cytosol)
   Genes: WP_028384066.1

17. 3-ketoacyl-CoA thiolase, EC 2.3.1.9
   3-Oxotetradecanoyl-CoA + Coenzyme A => Acetyl-CoA + Dodecanoyl-CoA (n-C12:0CoA)  (cytosol)
   Genes: WP_028384066.1

18. 3-ketoacyl-CoA thiolase, EC 2.3.1.9
   3-Oxohexadecanoyl-CoA + Coenzyme A => Acetyl-CoA + Tetradecanoyl-CoA (n-C14:0CoA)  (cytosol)
   Genes: WP_028384066.1

19. OP4ENH3, EC 4.2.1.80
   H2O + 2-Oxopent-4-enoate => 4-Hydroxy-2-oxopentanoate  (cytosol)